Glutamine biosynthesis in Pseudobutyrivibrio xylanivorans MA3014

Genome GCF_008935055.1 (Clostridia); 6 of 6 orthologous groups present.

- GdhA, Glutamate dehydrogenase (COG0334; EC 1.4.1.2;EC 1.4.1.4): FXF36_RS13810 (WP_151625056.1, 453 aa)
  L-glutamate + NAD(+) + H2O = 2-oxoglutarate + NH4(+) + NADH + H(+); L-glutamate + NADP(+) + H2O = 2-oxoglutarate + NH4(+) + NADPH + H(+)
- GlnA, Glutamine synthetase (COG0174; EC 6.3.1.2): FXF36_RS10995 (WP_151624028.1, 415 aa)
  L-glutamate + NH4(+) + ATP = L-glutamine + ADP + phosphate + H(+)
- GltB1, Glutamate synthase domain 1 (COG0067; EC 1.4.1.13): FXF36_RS10985 (WP_151624024.1, 1508 aa)
  2 L-glutamate + NADP(+) = L-glutamine + 2-oxoglutarate + NADPH + H(+)
- GltB2, Glutamate synthase domain 2 (COG0069; EC 1.4.1.13): FXF36_RS10985 (WP_151624024.1, 1508 aa)
  2 L-glutamate + NADP(+) = L-glutamine + 2-oxoglutarate + NADPH + H(+)
- GltB3, Glutamate synthase domain 3 (COG0070; EC 1.4.1.13): FXF36_RS10985 (WP_151624024.1, 1508 aa)
  2 L-glutamate + NADP(+) = L-glutamine + 2-oxoglutarate + NADPH + H(+)
- GltD, NADPH-dependent glutamate synthase small chain (COG0493; EC 1.4.1.13): FXF36_RS05575 (WP_174819721.1, 927 aa), FXF36_RS06040 (WP_243143585.1, 959 aa), FXF36_RS10990 (WP_151624026.1, 498 aa), FXF36_RS13555 (WP_151624960.1, 461 aa)
  2 L-glutamate + NADP(+) = L-glutamine + 2-oxoglutarate + NADPH + H(+)
